Pathway: C5-Branched dibasic acid metabolism - Marinibacterium sp. SX1
KEGG pathway masx00660
Organism: Marinibacterium sp. SX1 (Prokaryotes > Bacteria > Alphaproteobacteria > Marinibacterium)
Derived from the reference map by orthology, which does not show that the pathway is active here.
Only part of this genome's gene assignments is listed here.
Class: Metabolism > Carbohydrate metabolism

[Reactions]
  D-erythro-3-Methylmalate <=> 2-Oxobutanoate. 2-Oxobutanoate + CO2 + NADH + H+ <=> D-erythro-3-Methylmalate + NAD+ (R00994, EC 1.1.1.85). Catalysed by 3-isopropylmalate dehydrogenase: leuB (ACK3BB_01720).
  Pyruvate => (S)-2-Acetolactate. (S)-2-Acetolactate + CO2 <=> 2 Pyruvate (R00226, EC 2.2.1.6). Catalysed by acetolactate synthase I/III small subunit: ilvN (ACK3BB_10685).
  Itaconate <=> Itaconyl-CoA. ATP + Itaconate + CoA <=> ADP + Orthophosphate + Itaconyl-CoA (R02404, EC 6.2.1.5). Catalysed by succinyl-CoA synthetase alpha subunit: sucD (ACK3BB_20295), sucD (ACK3BB_22060); succinyl-CoA synthetase beta subunit: sucC (ACK3BB_20285), sucC (ACK3BB_22065).
